Alicyclobacillus acidocaldarius subsp. acidocaldarius Tc-4-1
============================================================

Carbohydrate-active enzymes of this genome, by CAZy family (locus or protein name [GenBank protein]).
Taxonomy ID: 1048834
Lineage: cellular organisms; Bacteria; Bacillati; Bacillota; Bacilli; Caryophanales; Alicyclobacillaceae; Alicyclobacillus; Alicyclobacillus acidocaldarius; Alicyclobacillus acidocaldarius subsp. acidocaldarius
Glycoside Hydrolases (GH) in 30 proteins; GlycosylTransferases (GT) in 37 proteins; Carbohydrate Esterases (CE) in 7 proteins; Carbohydrate-Binding Modules (CBM) in 8 proteins

GH1
  TC41_1995 [AEJ43907.1]
GH2
  TC41_1110 (EbgA) [AEJ43058.1]
GH3
  TC41_0453 (BglX) [AEJ42419.1]
  β-xylosidase (BglX;TC41_2927) [AEJ44817.1]
GH9
  endoglucanase (Cel3;TC41_2767) [AEJ44660.1]
GH10
  TC41_2609 [AEJ44504.1]
GH13
  TC41_3211 (probable fragment) [AEJ45091.1]
GH18
  TC41_1659 [AEJ43588.1]
  TC41_2373 (fragment) [AEJ44273.1]
GH23
  TC41_2118 [AEJ44026.1]
  TC41_2625 (SlT) [AEJ44520.1]
GH28
  TC41_2748 [AEJ44642.1]
GH31
  TC41_3242 (YicI) [AEJ45121.1]
  TC41_3210 [AEJ45090.1]
GH36
  TC41_0766 (GalA) [AEJ42724.1]
GH42
  TC41_3246 (BgaB) [AEJ45125.1]
GH51
  TC41_3256 (AbfA) [AEJ45135.1]
  TC41_0063 [AEJ42043.1]
GH67
  TC41_0077 [AEJ42056.1]
GH73
  TC41_0448 [AEJ42414.1]
GH113
  TC41_0769 [AEJ42727.1]
GH127
  TC41_3269 (possible fragment) [AEJ45148.1]
GH130
  TC41_0434 [AEJ42400.1]
GH176
  TC41_0922 [AEJ42875.1]
GT2
  TC41_3131 (WapR) [AEJ45014.1]
  TC41_1974 [AEJ43888.1]
  TC41_2721 [AEJ44615.1]
  TC41_2616 [AEJ44511.1]
  TC41_0084 [AEJ42063.1]
  TC41_0356 [AEJ42322.1]
  TC41_1990 [AEJ43903.1]
  TC41_2715 (fragment) [AEJ44609.1]
  TC41_2808 [AEJ44701.1]
  TC41_2834 (PgaC) [AEJ44726.1]
  TC41_2851 (WaaE) [AEJ44742.1]
  TC41_3170 (CrtQ) [AEJ45051.1]
  TC41_2790 (fragment) [AEJ44683.1]
  TC41_2793 (fragment) [AEJ44686.1]
GT4
  TC41_1551 [AEJ43482.1]
  TC41_0732 [AEJ42690.1]
  TC41_1262 [AEJ43202.1]
  TC41_2339 [AEJ44240.1]
  TC41_2848 [AEJ44739.1]
  TC41_0761 [AEJ42719.1]
  TC41_2849 [AEJ44740.1]
GT26
  TC41_2869 (TagA) [AEJ44760.1]
GT28
  TC41_2008 [AEJ43920.1]
  TC41_2011 (UgtP) [AEJ43923.1]
  TC41_1201 (MurG) [AEJ43143.1]
GT51
  TC41_1582 [AEJ43513.1]
  TC41_2245 [AEJ44149.1]
  TC41_0468 [AEJ42432.1]
  TC41_3137 [AEJ45020.1]
GT84+GH189+GH94
  TC41_0771 (ChvB) [AEJ42729.1]
GT108
  TC41_0403 [AEJ42369.1]
GT119
  TC41_1200 (FtsW) [AEJ43142.1]
  TC41_1065 (RodA) [AEJ43016.1]
  TC41_1068 (RodA) [AEJ43019.1]
GT121
  TC41_1292 [AEJ43231.1]
GTnc
  TC41_0031 [AEJ42011.1]
  TC41_0603 [AEJ42562.1]
CE4
  TC41_1302 [AEJ43241.1]
  TC41_2010 [AEJ43922.1]
  TC41_3002 [AEJ44888.1]
  TC41_0333 [AEJ42301.1]
  TC41_1381 [AEJ43318.1]
CE9
  TC41_0872 (NagA) [AEJ42825.1]
CE14
  TC41_2191 [AEJ44097.1]
CBM34+CBM34+GH13
  TC41_3217 [AEJ45097.1]
CBM50
  TC41_0932 [AEJ42885.1]
CBM50+CBM50
  TC41_2006 [AEJ43918.1]
  TC41_1311 [AEJ43250.1]
  TC41_2194 [AEJ44100.1]
CBM50+CBM50+GH18
  TC41_2521 (fragment) [AEJ44418.1]
CBM50+CBM50+GH23
  TC41_1576 [AEJ43507.1]
CBM50+GH18
  TC41_0338 (YaaH) [AEJ42306.1]